One subsystem of EMBL GEMs Buchnera aphidicola str APS Acyrthosiphon pisum, a genome-scale metabolic model of Buchnera aphidicola str APS Acyrthosiphon pisum: 5 reactions and 2 genes.
The model file names no subsystems; reactions are grouped by the subsystem or pathway that their identifiers have in BiGG, VMH, KEGG or MetaCyc, so a group may be only a fragment of its pathway.

reaction | equation | compartment | EC | gene rule | PMID
Glycine hydroxymethyltransferase, reversible | L-Serine + 5,6,7,8-Tetrahydrofolate <-> Glycine + H2O + 5,10-Methylenetetrahydrofolate | cytosol | 2.1.2.1 | NP_240113.1 | -
Glycine C-acetyltransferase | Acetyl-CoA + Glycine <-> L-2-Amino-3-oxobutanoate + CoA | cytosol | 2.3.1.37 | - | -
Glycerate kinase | ATP + (R)-Glycerate -> D-Glycerate 2-phosphate + ADP + H+ | cytosol | 2.7.1.31 | - | -
Phosphoglycerate dehydrogenase | 3-Phospho-D-glycerate + NAD+ -> 3-Phosphohydroxypyruvate + H+ + NADH | cytosol | 1.1.1.95 | - | -
Phosphoserine transaminase | 3-Phosphohydroxypyruvate + L-Glutamate -> 2-Oxoglutarate + O-Phospho-L-serine | cytosol | 2.6.1.52 | NP_240134.1 | -

Genes: NP_240113.1, NP_240134.1

Subsystem: Glycine and Serine Metabolism